Homologous recombination - Sphaerospermopsis kisseleviana
KEGG pathway skv03440
Organism: Sphaerospermopsis kisseleviana (Prokaryotes > Bacteria > Cyanobacteriota > Sphaerospermopsis)
Projected from a reference pathway through KEGG orthologs, so not all of it need apply to this organism.
Only part of this genome's gene assignments is listed here.
Class: Genetic Information Processing > Replication and repair

Homologous recombination (HR) is essential for the accurate repair of DNA double-strand breaks (DSBs), potentially lethal lesions. HR takes place in the late S-G2 phase of the cell cycle and involves the generation of a single-stranded region of DNA, followed by strand invasion, formation of a Holliday junction, DNA synthesis using the intact strand as a template, branch migration and resolution. It is investigated that RecA/Rad51 family proteins play a central role. The breast cancer susceptibility protein Brca2 and the RecQ helicase BLM (Bloom syndrome mutated) are tumor suppressors that maintain genome integrity, at least in part, through HR.

Genes:
* NIES73_08800: polyribonucleotide nucleotidyltransferase [K00962; EC 2.7.7.8]
* NIES73_40170: crossover junction endodeoxyribonuclease RuvC [K01159; EC 3.1.21.10]
* NIES73_35900: replicative DNA helicase [K02314; EC 5.6.2.3]
* NIES73_47160: DNA primase [K02316; EC 2.7.7.101]
* NIES73_31890: DNA polymerase I [K02335; EC 2.7.7.7]
* NIES73_04010: nucleic acid-binding OB-fold tRNA\/helicase-type protein [K02337; EC 2.7.7.7]
* NIES73_08370: DNA polymerase III alpha subunit [K02337; EC 2.7.7.7]
* NIES73_37820: DNA polymerase IF1 subunit beta [K02338; EC 2.7.7.7]
* NIES73_50370: DNA polymerase III beta subunit [K02338; EC 2.7.7.7]
* NIES73_43240: DNA polymerase III subunit delta [K02340; EC 2.7.7.7]
* NIES73_50460: DNA polymerase III subunit delta [K02340; EC 2.7.7.7]
* NIES73_01970: DNA polymerase III subunit delta' [K02341; EC 2.7.7.7]
* NIES73_50470: DNA polymerase III subunit delta' [K02341; EC 2.7.7.7]
* dnaQ (NIES73_19780): (GenBank) putative DNA polymerase III epsilon chain [K02342; EC 2.7.7.7]
* NIES73_43780: DNA polymerase III subunit gamma\/tau [K02343; EC 2.7.7.7]
* NIES73_50380: DNA polymerase III gamma and tau subunits [K02343; EC 2.7.7.7]
* NIES73_07080: nuclease subunit SbcD [K03547]
* NIES73_17780: Holliday junction DNA helicase RuvB [K03551; EC 5.6.2.4]
* recA (NIES73_09680): recombination protein RecA [K03553]
* NIES73_19360: ATP-dependent DNA helicase RecQ [K03654; EC 5.6.2.4]
* NIES73_44930: ATP-dependent DNA helicase RecQ [K03654; EC 5.6.2.4]
* NIES73_16090: hypothetical protein [K03655; EC 5.6.2.4]
* NIES73_20670: ATP-dependent DNA helicase RecG [K03655; EC 5.6.2.4]
* NIES73_05620: ATP-dependent DNA helicase PcrA [K03657; EC 5.6.2.4]
* NIES73_18930: UvrD\/REP helicase [K03657; EC 5.6.2.4]
* NIES73_23740: primosomal protein N' [K04066; EC 5.6.2.4]
